Fragile X syndrome (part 2 of 2)
Organism: Gallus gallus. WikiPathways WP4549.
This pathway was inferred from Homo sapiens pathway WP4549.gpml (WP4549_r141727) with a 84.0% conversion rate.
Classified as: fragile X syndrome; brain disease pathway; neuron; disease pathway; autism spectrum disorder

- GPHN: Gephyrin is involved in GABA receptor clustering in the cortex. Gephyrin is a neuronal assembly protein that anchors inhibitory neurotransmitter receptors, such as GABA receptors, to the postsynaptic cytoskeleton.
- CAMK4: CAMK4 or CAMKIV
- AKAP5: A-kinase anchor protein 5 (AKAP5) anchors protein kinase A (PKA) at the PSD by directly interacting with PSD-95. This interaction is important for NMDAR-dependant AMPAR endocytosis and LTD.
- GABRG2: GABA rceeptor subunit γ
- ARHGAP32: Rho GTPase activating protein 32 (ARHGAP32) is a neuron-associated GAP that may regulate dendritic spine morphology and strength through modulation of Rho GTPase activity.
- GABRA1: GABA receptor subunit α
- PTPN5: Tyrosine-protein phosphatase non-receptor type 5 (STEP) is involves to regulate AMPAR trafficking and negatively regulates AMPAR surface expression thereby contributing to mGluR-LTD. STEP promotes LTD by stimulating synaptic weakening by dephosphorylation of ERK1/2 and subunits of NDMA and AMPA receptors. STEP has been shown to promote NMDA internalization.
- DNM1: "Dynamin-1" originally
- DICER1: DICER, is an endonuclease, which cleaves double stranded RNA (dsRNA) into short single stranded RNA called miRNA and tehreby faciliates the activation of RISC
- PICK1: Protein Interacting with Kinase C 1 (PICK1)
- GRIN2B: N-methyl-D-aspartate (NMDA)-type glutamate receptors (NMDAR) are ionotropic receptors activated by glutamate. NMDAR activation allows Ca2+ influx leading to NMDAR-dependant LTP and LTD. NMDA receptors contribute to dendritic structure and thus, can have impact on neuronal firing.
- GABRB2: GABA receptor subunit β
- PPP1CA: PP1 had 4 isomforms, however, in this pathway, only one (gene PPP1CA) has been used since literature did not specify which isoform is involved in this specific case.
- CAMK2B: CAMKII catalyzes the phosphorylation of AMPAR an
- FMR1: FMR1 gene product, called fragile mental retardation protein (FMRP) is a major regulator of mGluR-dependant protein synthesis and synaptic plasticity in hippocampus and cerebellum. It functions as a translational regulator of certain target mRNAs, is involved in denrite and axon developent as well as in learning and memory.
- MAP1B: Microtubule-associated protein 1B (MAP1B) is involved in mcirotubule assembly and neurogenesis. MAP1b is involved in the regulation of the morphology of dendritic spines in glutamatergic synapses. Furthermore, MAP1b is a negative regulator of AMPAR surface expression thereby contributing to mGluR-LTD.
- CYFIP1: CYFIP1 interacts with FMRP and with translation initiation factor eIF4E
- ARC: Activity-regulated cytoskeleton-associated protein (ARC) is a key regulator of synaptic plasticity. It is required for protein synthesis-dependent LTP and LTD as well as for the formation of long-term memory. ARC regulates synaptic plasticity by promoting endocytosis of AMPA receptors AMPAR and thus, LTD.
- SOS1: SOS, a guanine-associated echange factor (GEF), activates Ras by inducing the exchange of GTDP by GTP. This positively regulates Ras signalling.
- NF1: NF1 functions as a guanine exchange factors (GEF), stimulating the conversion of GTP-bound RAS into GDP-bound RAS and tehreby negatively regulating the MEK-ERK-Mnk1 pathway.
- CAMK2A: calcium/calmodulin dependent protein kinase II alpha (CAMKIIα) is expressed at synapses where its translation is negatively regulated by FMRP. CAMKIIα is a key determinant for AMPAR internalization and thus LTD. The protein kinase mediates AMPAR internalization through phosphorylation of AMPAR subunits. CAMKIIα is involved in synaptic plasticity, neurotransmitter release and LTP.
- HOMER1: Long homer variant
- DLGAP3: SAP90/PSD-95-associated protein 3 (SAPAP3) plays a role in the organization of synapses and neuronal cell signaling and is negatively regulated by FMRP. SAPAP3 is a postsynaptic scaffolding protein which is associated with PSD-95 and localized in dendrites. SAPAP3 plays an improtant role in maturation of synapses
- SHANK1: Shank, an adapter protein in the PSD of excitatory synapses, is necessary for the structural and functional integrity of dendritic spines and synaptic junction.
- GRIN2B: Glutamate receptor ionotropic, NMDA 2B (GluN2B) is a subunit of the NMDAR receptor which is negatively regulated by FMRP.
- CPT1A: CPT1A encodes the hepatic enzyme carnitine palmitoyltransferase 1A. The enzyme is responsible for fatty acid oxidation within the mitochondria, it connects carnitine to long-chain fatty acids thereby enabling the crossing of the fatty acid into the inner membrane of mitochondria. FMRP negatively regulates CPT1A and thus lipid metabolism.
- SLC16A1: Monocarboxylate transporter 1 (MCT1) is a proton coupled monocarboxylate transporter which function is to catalyse the rapid transport of many monocarboxylates across the plasma membrane.
- ALDH3A2: Fatty aldehyde dehydrogenase (ALDH3A2) catalyzes the oxidation of long-chain aliphatic aldehydes to fatty acids. ALDH3A2 has shown to be essential for the detoxification of aldehydes generated by alcohol metabolism and lipid peroxidation.
- ABCD3: ABCD3, a peroxisomal membrane protein, is involved in the transport of branched chain acyl-CoA into peroxisomes. ABCD3 is a fatty acid (FA) transporter protein.
- TECR: Very-long-chain enoyl-CoA reductase (TECR) is responsible to catalyze the last of the four reactions of the long-chain fatty acids elongation cycle.
- GRIA1: α-amino-3-hydroxy-5-methyl-4-isoxazolepropionic acid receptors (AMPAR) are ionotropic glutamate transmembrane receptors that mediate the majority of fast excitatory transmission in the central nervous system (CNS).
- GRIA1: AMPAR subunit GuA1
- GRIA2: AMPAR subunit GluA2
- SH3GL1: Endophoilin 2
- DNM2: Dynamin is a large GTPase modulating release of endosomes from the membrane by pinching off and fissioning the membrane.
- EIF4EBP2: Phosphorylated 4E-BP cannot bind to eIF4E anymore, this means that its inhibitory effect on translation is repressed
- MECP2: Methyl-CpG-binding protein 2 (MECP2) is a nuclear protein that is capable of binding to methylated DNA. It is essential for nerve cell functionality.
- EPHA4: Ephrin type-A receptor 4 (EPHA4) is a receptor tyrosine kinase binding tp ephrin ligands. EPHA4 is has a function in the development of the nervous system.
- GRIN2A: NMDA receptor subunit 2 A
- CDKN2B: Cyclin-dependent kinase inhibitor 2A (CDKC2A)
- APP: Amyloid-beta precursor protein (APP), large membrane-spanning glycoprotein, is implicated in neurogenesis and synapse formation. It is mainly expressed in synapses. APP is suspected to contribute to altered mGluR-LTD.
- GRIN2B: N-methyl-D-aspartate (NMDA)-type glutamate receptors (NMDAR) are ionotropic receptors activated by glutamate. NMDAR activation allows Ca2+ influx leading to NMDAR-dependant LTP and LTD
- CLTC: Clathrin mediates the endocytosis of NMDAR by binding to AP-2
- PTEN: PTEN is enhanced by FMRP and negatively regulates GABA A receptor subunits, this way PTEN has a protective role in reducing GABA A deficiency-indiced incidence of seizures
- PTEN RNA: PTEN is enhanced by FMRP and negatively regulates GABA A receptor subunits, this way PTEN has a protective role in reducing GABA A deficiency-indiced incidence of seizures
- DUSP3: Also referred to as VHR, a ERK specific phosphatase
- EEF1A1: Eukarytic translation elongation factor (EF1α)
- HCN1: Potassium/sodium hyperpolarization-activated cyclic nucleotide-gated channel 1 (HCN1)
- PRKCA: Protein Kinase C
- PRKCA: mGluR activation leads to activation of the PLC pathway which induces release of Ca2+ and PKC. PKC will phohsphorylate and activate RAF1 and tehereby activate RAF1 and thus the ERK pathway
- RAP1GAP: RAP1 is phsohprylated and activated by PKA and in turn stimulates the activation of B-Raf, thus leading to the activation of the ERK pathway
- EPS8L1: Epidermal growth factor receptor pathway substrate 8-related protein 1 (EPS8L1) is an FMRP target and important for teh remodelling of actin in response to EGF stimulation. EPS8L1 gene product EPS8 is needed for normal spine morphology, synaptic plasticity, and memory formation. EPS8 has been shown to be downregulated in autism, since it's a binding partner of FMRP, it is likely that it is also downregulated in FXS.
Literature for components:
- FYN: PMID 9839441
- HOMER1: PMID 22267161
- [PI3K-Akt-mTOR pathway]: PMID 22483044
- DLG4: PMID 23641197, 18215622
- [MEK-ERK-Mnk1 pathway]: PMID 22483044
- γ-aminobutyric acid: PMID 11837891
- AKAP5: PMID 23576886
- PTPN5: PMID 20188650, 22405502
- DICER1: PMID 28473628
- GRIN2B: PMID 22510460, 30705620
- FMR1: PMID 20188650
- MAP1B: PMID 20188650
- CYFIP1: PMID 28183735
- ARC: PMID 27257628
- SOS1: PMID 17084704
- NF1: PMID 25781681
- CAMK2A: PMID 16908410, 25729352
- DLGAP3: PMID 20457613
- GRIN2B: PMID 24533017
- CPT1A: PMID 30686771
- SLC16A1: PMID 30686771
- ALDH3A2: PMID 30686771
- ABCD3: PMID 27766264
- GRIA1: PMID 23576886
- DNM2: PMID 17088211
- EIF4EBP2: PMID 9472019
- APP: PMID 27573877, 17298186
- GRIN2B: PMID 22510460
- CLTC: PMID 17644144
- PTEN: PMID 24044036
- PTEN RNA: PMID 24044036
- DUSP3: PMID 18332424
- RAP1GAP: PMID 30447757, 17496911
References:
- Michael R. Santoro et al. (2012) Molecular Mechanisms of Fragile X Syndrome: A Twenty-Year Perspective Google Scholar. PMID 22017584
- Boykevisch S et al. (2006) Regulation of ras signaling dynamics by Sos-mediated positive feedback. Curr Biol. PMID 17084704
- Çaku A et al. (2017) New insights of altered lipid profile in Fragile X Syndrome. PLoS One. PMID 28334053
- Karsten Schmidt (2004) Analysis of the Structure and Function of Protein Phosphatase 2A http://edoc.unibas.ch/diss/DissB_6695; Institutional Repository of the University of Basel. DOI 10.5451/unibas-003209151
- Kelley DJ et al. (2007) The cyclic AMP cascade is altered in the fragile X nervous system. PLoS One. PMID 17895972
- Zhang L et al. (2010) Enhanced endocannabinoid signaling elevates neuronal excitability in fragile X syndrome. J Neurosci. PMID 20410124
- Borrie SC et al. (2017) Cognitive Dysfunctions in Intellectual Disabilities: The Contributions of the Ras-MAPK and PI3K-AKT-mTOR Pathways. Annu Rev Genomics Hum Genet. PMID 28859574
- Liu B et al. (2013) Regulation of GABAA receptors by fragile X mental retardation protein. Int J Physiol Pathophysiol Pharmacol. PMID 24044036
- Xu W et al. (2008) Molecular dissociation of the role of PSD-95 in regulating synaptic strength and LTD. Neuron. PMID 18215622
- Denise Cook et al. (2010) Fragile X Mental Retardation Protein: Regulator of Specific mRNAs or Master Regulator of Global Translation? Google Scholar. PMID 20505079
- Leboucher A et al. (2019) The translational regulator FMRP controls lipid and glucose metabolism in mice and humans. Mol Metab. PMID 30686771
- Hansen Wang (2015) Fragile X mental retardation protein: from autism to neurodegenerative disease Frontiersin. PMID 25729352
- Katarzyna Switona et al. (2017) Molecular Neurobiology of mTOR Google Scholar. PMID 27889578
- Hayashi MK et al. (2009) The postsynaptic density proteins Homer and Shank form a polymeric network structure. Cell. PMID 19345194
- Bagni C et al. (2012) Fragile X syndrome: causes, diagnosis, mechanisms, and therapeutics. J Clin Invest. PMID 23202739
- Kong, Sek Won et al. (2014) Divergent dysregulation of gene expression in murine models of fragile X syndrome and tuberous sclerosis https://doi.org/10.1186/2040-2392-5-16. DOI 10.1186/2040-2392-5-16
- Sethna F et al. (2014) From FMRP function to potential therapies for fragile X syndrome. Neurochem Res. PMID 24346713
- Kim SW et al. (2014) Activity-dependent alterations in the sensitivity to BDNF-TrkB signaling may promote excessive dendritic arborization and spinogenesis in fragile X syndrome in order to compensate for compromised postsynaptic activity. Med Hypotheses. PMID 25113167
- Jacinto E et al. (2003) Tor signalling in bugs, brain and brawn. Nat Rev Mol Cell Biol. PMID 12563289
- Ceman S et al. (2003) Phosphorylation influences the translation state of FMRP-associated polyribosomes. Hum Mol Genet. PMID 14570712
- Lai MM et al. (1999) The calcineurin-dynamin 1 complex as a calcium sensor for synaptic vesicle endocytosis. J Biol Chem. PMID 10473536
- Bhakar AL et al. (2012) The pathophysiology of fragile X (and what it teaches us about synapses). Annu Rev Neurosci. PMID 22483044
- Kang SJ et al. (2016) Metabotropic glutamate receptor dependent long-term depression in the cortex. Korean J Physiol Pharmacol. PMID 27847432
- Hou L et al. (2006) Dynamic translational and proteasomal regulation of fragile X mental retardation protein controls mGluR-dependent long-term depression. Neuron. PMID 16908410
- Hu X et al. (2009) Src kinase up-regulates the ERK cascade through inactivation of protein phosphatase 2A following cerebral ischemia. BMC Neurosci. PMID 19602257
- Hayashi MK et al. (2009) The postsynaptic density proteins Homer and Shank form a polymericnetwork structure. Cell. PMID 19345194
- LF Reichard (2006) Neurotrophin-regulated signalling pathways Philos Trans R Soc Lond B Biol Sci. PMID 16939974
- Avruch J et al. (2001) Ras activation of the Raf kinase: tyrosine kinase recruitment of the MAP kinase cascade. Recent Prog Horm Res. PMID 11237210
- Chen BS et al. (2007) Regulation of NMDA receptors by phosphorylation. Neuropharmacology. PMID 17644144
- Lu W et al. (2005) PICK1 interacts with ABP/GRIP to regulate AMPA receptor trafficking. Neuron. PMID 16055064
- Robert B. Denman (2011) Modeling Fragile X Syndrome Springer Books. ISBN 9783642216497
- Paradee W et al. (1999) Fragile X mouse: strain effects of knockout phenotype and evidence suggesting deficient amygdala function. Neuroscience. PMID 10613508
- Yun SH et al. (2011) Fragile X mice: reduced long-term potentiation and N-Methyl-D-Aspartate receptor-mediated neurotransmission in dentate gyrus. J Neurosci Res. PMID 21162125
- Ye K et al. (2004) PIKE GTPase: a novel mediator of phosphoinositide signaling. J Cell Sci. PMID 14676271
- Joseph Vithayathil et al. (2018) ERK/MAPK signaling and autism spectrum disorders ScienceDirect. PMID 30447757
- Z G Goldsmith et al. (2007) G Protein regulation of MAPK networks Nature. PMID 17496911
- Yoshii A et al. (2010) Postsynaptic BDNF-TrkB signaling in synapse maturation, plasticity, and disease. Dev Neurobiol. PMID 20186705
- Kim SH et al. (2008) Aberrant early-phase ERK inactivation impedes neuronal function in fragile X syndrome. Proc Natl Acad Sci U S A. PMID 18332424
- Bear MF et al. (2004) The mGluR theory of fragile X mental retardation. Trends Neurosci. PMID 15219735
- Li Y et al. (2014) FMRP regulates miR196a-mediated repression of HOXB8 via interaction with the AGO2 MID domain. Mol Biosyst. PMID 24727796
- Narayanan U et al. (2008) S6K1 phosphorylates and regulates fragile X mental retardation protein (FMRP) with the neuronal protein synthesis-dependent mammalian target of rapamycin (mTOR) signaling cascade. J Biol Chem. PMID 18474609
- Hanley JG (2018) The Regulation of AMPA Receptor Endocytosis by Dynamic Protein-Protein Interactions. Front Cell Neurosci. PMID 30364226
- Ronesi JA et al. (2008) Homer interactions are necessary for metabotropic glutamate receptor-induced long-term depression and translational activation. J Neurosci. PMID 18184796
- Yang T et al. (2016) Synaptic Plasticity, a Prominent Contributor to the Anxiety in Fragile X Syndrome. Neural Plast. PMID 27239350
- Gingras AC et al. (1998) 4E-BP1, a repressor of mRNA translation, is phosphorylated and inactivated by the Akt(PKB) signaling pathway. Genes Dev. PMID 9472019
- Henley JM et al. (2013) AMPA receptor trafficking and the mechanisms underlying synaptic plasticity and cognitive aging. Dialogues Clin Neurosci. PMID 23576886
- Ishizuka A et al. (2002) A Drosophila fragile X protein interacts with components of RNAi and ribosomal proteins. Genes Dev. PMID 12368261
- Goebel-Goody SM et al. (2012) Genetic manipulation of STEP reverses behavioral abnormalities in a fragile X syndrome mouse model. Genes Brain Behav. PMID 22405502
- Gao F et al. (2018) Impaired GABA Neural Circuits Are Critical for Fragile X Syndrome. Neural Plast. PMID 30402088
- Song MS et al. (2017) Molecular mechanisms of Dicer: endonuclease and enzymatic activity. Biochem J. PMID 28473628
- Hennig A et al. (2015) Ras activation revisited: role of GEF and GAP systems. Biol Chem. PMID 25781681
- Robert Malenka (2010) Intercellular Communication in the Nervous System Google Books. ISBN 9780123750723
- Watanabe M et al. (2002) GABA and GABA receptors in the central nervous system and other organs. Int Rev Cytol. PMID 11837891
- Plotnikov A et al. (2011) The MAPK cascades: signaling components, nuclear roles and mechanisms of nuclear translocation. Biochim Biophys Acta. PMID 21167873
- Wang H et al. (2010) Roles of fragile X mental retardation protein in dopaminergic stimulation-induced synapse-associated protein synthesis and subsequent alpha-amino-3-hydroxyl-5-methyl-4-isoxazole-4-propionate (AMPA) receptor internalization. J Biol Chem. PMID 20457613
- Yau SY et al. (2018) Fragile-X Syndrome Is Associated With NMDA Receptor Hypofunction and Reduced Dendritic Complexity in Mature Dentate Granule Cells. Front Mol Neurosci. PMID 30705620
- DaSilva LL et al. (2016) Activity-Regulated Cytoskeleton-Associated Protein Controls AMPAR Endocytosis through a Direct Interaction with Clathrin-Adaptor Protein 2. eNeuro. PMID 27257628
- Guo W et al. (2015) Elevated CaMKIIα and Hyperphosphorylation of Homer Mediate Circuit Dysfunction in a Fragile X Syndrome Mouse Model. Cell Rep. PMID 26670047
- Lüscher C et al. (2012) NMDA receptor-dependent long-term potentiation and long-term depression (LTP/LTD). Cold Spring Harb Perspect Biol. PMID 22510460
- Weerasak Chonchaiya et al. (2010) Fragile X: A Family of Disorders doi:10.1016/j.yapd.2009.08.008. PMID 19968948
- Huber KM et al. (2015) Dysregulation of Mammalian Target of Rapamycin Signaling in Mouse Models of Autism. J Neurosci. PMID 26468183
- Xing Liu et al. (2014) NMDA Receptor-Dependent LTD Is Required for Consolidation But Not Acquisition of Fear Memory The Journal of Neurosicence. PMID 24966374
- Westmark CJ et al. (2007) FMRP mediates mGluR5-dependent translation of amyloid precursor protein. PLoS Biol. PMID 17298186
- Westmark CJ et al. (2016) Novel roles of amyloid-beta precursor protein metabolites in fragile X syndrome and autism. Mol Psychiatry. PMID 27573877
- Sabiha Abekhoukh et al. (2017) New insights into the regulatory function of CYFIP1 in the context of WAVE- and FMRP-containing complexes Google Scholar. PMID 28183735
- Delghandi MP et al. (2005) The cAMP signalling pathway activates CREB through PKA, p38 and MSK1 in NIH 3T3 cells. Cell Signal. PMID 16125054
- Wang H et al. (2009) Ca2+/calmodulin-dependent protein kinase IV links group I metabotropic glutamate receptors to fragile X mental retardation protein in cingulate cortex. J Biol Chem. PMID 19436069
- Porter K et al. (2005) Differential expression of two NMDA receptor interacting proteins, PSD-95 and SynGAP during mouse development. Eur J Neurosci. PMID 15673435
- Luo J et al. (2003) Targeting the PI3K-Akt pathway in human cancer: rationale and promise. Cancer Cell. PMID 14585353
- Chowdhury S et al. (2006) Arc/Arg3.1 interacts with the endocytic machinery to regulate AMPA receptor trafficking. Neuron. PMID 17088211
- Ronesi JA et al. (2012) Disrupted Homer scaffolds mediate abnormal mGluR5 function in a mouse model of fragile X syndrome. Nat Neurosci. PMID 22267161
- Westmark CJ (2013) FMRP: a triple threat to PSD-95. Front Cell Neurosci. PMID 23641197
- Marko Kaksonen et al. (2018) Mechanisms of clathrin-mediated endocytosis Nature. PMID 29410531
- Uzunova G et al. (2014) The role of ionotropic glutamate receptors in childhood neurodevelopmental disorders: autism spectrum disorders and fragile x syndrome. Curr Neuropharmacol. PMID 24533017
- Lüscher C et al. (2010) Group 1 mGluR-dependent synaptic long-term depression: mechanisms and implications for circuitry and disease. Neuron. PMID 20188650
- Kawaguchi K et al. (2016) ABC Transporter Subfamily D: Distinct Differences in Behavior between ABCD1-3 and ABCD4 in Subcellular Localization, Function, and Human Disease. Biomed Res Int. PMID 27766264
- Resh MD (1998) Fyn, a Src family tyrosine kinase. Int J Biochem Cell Biol. PMID 9839441